Organism: Mus musculus
Source: Rat Genome Database disease ontology annotations
Evidence codes: ISO sequence orthology

Genes annotated directly (1):
- Mrps2 (mitochondrial ribosomal protein S2): ISO from OMIM; ISO from ClinVar PMID:25741868

Disease: combined oxidative phosphorylation deficiency 36
A combined oxidative phosphorylation deficiency that has material basis in homozygous or compound heterozygous mutation in the MRPS2 gene on chromosome 9q34.3.
Identifier: DOID:0111482
Synonyms: COXPD36; MRPS2-RELATED CONDITION
Parent terms: is a autosomal recessive disease; is a combined oxidative phosphorylation deficiency
